NAD metabolism in Scardovia inopinata F0304
Subsystem of AGORA2 Scardovia inopinata F0304, a genome-scale metabolic model of Scardovia inopinata F0304, version 2.01. It holds 10 reactions and 8 genes.

- ATP + Nicotinamide adenine dinucleotide => ADP + proton + Nicotinamide adenine dinucleotide phosphate in the cytosol. NAD Kinase (EC 2.7.1.23), encoded by g.2728.peg.64. Rhea 18632; KEGG R00104; MetaNetX MNXR101882.
- dTTP + Nicotinamide adenine dinucleotide => dTDP + proton + Nicotinamide adenine dinucleotide phosphate in the cytosol. NAD kinase (dTTP) (EC 2.7.1.23), encoded by g.2728.peg.64. MetaNetX MNXR94325.
- ATP + proton + NMN => Nicotinamide adenine dinucleotide + Diphosphate in the cytosol. nicotinamide-nucleotide adenylyltransferase (EC 2.7.7.1, 2.7.7.18), encoded by g.2728.peg.574. Rhea 21363; KEGG R00137; MetaNetX MNXR95841.
- ADP + proton + NMN => ATP + N-Ribosylnicotinamide in the cytosol. NMN phosphatase (EC 3.1.3.2), encoded by g.2728.peg.101. MetaNetX MNXR4644.
- Water + Nicotinamide => Nicotinate + Ammonium in the cytosol. nicotinamidase (EC 3.5.1.19), encoded by g.2728.peg.1362. MetaNetX MNXR83458.
- proton + Nicotinate + 5-Phospho-alpha-D-ribose 1-diphosphate => Nicotinate D-ribonucleotide + Diphosphate in the cytosol. NAPRTase (EC 2.4.2.11), encoded by g.2728.peg.200. MetaNetX MNXR101910.
- ATP + proton + Nicotinate D-ribonucleotide => Deamino-NAD+ + Diphosphate in the cytosol. Nicotinate-Nucleotide Adenylyltransferase (EC 2.7.7.1, 2.7.7.18), encoded by 641146.3.1447.peg. Rhea 22863; KEGG R03005; MetaNetX MNXR101978.
- ATP + Deamino-NAD+ + Ammonium => AMP + proton + Nicotinamide adenine dinucleotide + Diphosphate in the cytosol. NAD synthase (nh3) (EC 6.3.1.5, 6.3.5.1), encoded by 641146.3.849.peg. Rhea 21191; KEGG R00189; MetaNetX MNXR101897.
- ATP + Deamino-NAD+ + L-glutamine + Water => AMP + L-glutamate + proton + Nicotinamide adenine dinucleotide + Diphosphate in the cytosol. NAD Synthase (Glutamine-Hydrolysing) (EC 6.3.5.1), encoded by g.2728.peg.1170. Rhea 24387; KEGG R00257; MetaNetX MNXR97678.
- 5,6-Dimethylbenzimidazole + Nicotinate D-ribonucleotide => N1-(5-Phospho-alpha-D-ribosyl)-5,6-dimethylbenzimidazole + proton + Nicotinate in the cytosol. Nicotinate-nucleotide dimethylbenzimidazole phosphoribosyltransferase (EC 2.4.2.21), no gene assigned. MetaNetX MNXR3837.